# Terpenoid backbone biosynthesis - Helicobacter felis
KEGG pathway hfe00900
Organism: Helicobacter felis (Prokaryotes > Bacteria > Campylobacterota > Helicobacter)
Genes are placed on KEGG's reference pathway by orthology. The organism may not use every step.
Class: Metabolism > Metabolism of terpenoids and polyketides

Terpenoids, also known as isoprenoids, are a large class of natural products consisting of isoprene (C5) units. There are two biosynthetic pathways, the mevalonate pathway and the non-mevalonate pathway or the MEP/DOXP pathway, for the terpenoid building blocks: isopentenyl diphosphate (IPP) and dimethylallyl diphosphate (DMAPP). The action of prenyltransferases then generates higher-order building blocks: geranyl diphosphate (GPP), farsenyl diphosphate (FPP), and geranylgeranyl diphosphate (GGPP), which are the precursors of monoterpenoids (C10), sesquiterpenoids (C15), and diterpenoids (C20), respectively. Condensation of these building blocks gives rise to the precursors of sterols (C30) and carotenoids (C40). The MEP/DOXP pathway is absent in higher animals and fungi, but in green plants the MEP/DOXP and mevalonate pathways co-exist in separate cellular compartments. The MEP/DOXP pathway, operating in the plastids, is responsible for the formation of essential oil monoterpenes and linalyl acetate, some sesquiterpenes, diterpenes, and carotenoids and phytol. The mevalonate pathway, operating in the cytosol, gives rise to triterpenes, sterols, and most sesquiterpenes.

C5 isoprenoid biosynthesis, non-mevalonate pathway (module M00096, partly present)
Step 1: D-Glyceraldehyde 3-phosphate + Pyruvate <=> 1-Deoxy-D-xylulose 5-phosphate. Pyruvate + D-Glyceraldehyde 3-phosphate <=> 1-Deoxy-D-xylulose 5-phosphate + CO2 (R05636, EC 2.2.1.7). Catalysed by 1-deoxy-D-xylulose-5-phosphate synthase: dxs (HFELIS_03080).
Step 2: 1-Deoxy-D-xylulose 5-phosphate => 2-C-Methyl-D-erythritol 4-phosphate. 2-C-Methyl-D-erythritol 4-phosphate + NADP+ <=> 1-Deoxy-D-xylulose 5-phosphate + NADPH + H+ (R05688, EC 1.1.1.267). Catalysed by 1-deoxy-D-xylulose-5-phosphate reductoisomerase: dxr (HFELIS_09880).
Step 3: 2-C-Methyl-D-erythritol 4-phosphate => 4-(Cytidine 5'-diphospho)-2-C-methyl-D-erythritol. 2-C-Methyl-D-erythritol 4-phosphate + CTP <=> 4-(Cytidine 5'-diphospho)-2-C-methyl-D-erythritol + Diphosphate (R05633, EC 2.7.7.60). Catalysed by 2-C-methyl-D-erythritol 4-phosphate cytidylyltransferase / 2-C-methyl-D-erythritol 2,4-cyclodiphosphate synthase: ispDF (HFELIS_02250).
Step 4: 4-(Cytidine 5'-diphospho)-2-C-methyl-D-erythritol => 2-Phospho-4-(cytidine 5'-diphospho)-2-C-methyl-D-erythritol. 4-(Cytidine 5'-diphospho)-2-C-methyl-D-erythritol + ATP <=> 2-Phospho-4-(cytidine 5'-diphospho)-2-C-methyl-D-erythritol + ADP (R05634, EC 2.7.1.148). Catalysed by 4-diphosphocytidyl-2-C-methyl-D-erythritol kinase: ispE (HFELIS_12200).
Step 5: 2-Phospho-4-(cytidine 5'-diphospho)-2-C-methyl-D-erythritol => 2-C-Methyl-D-erythritol 2,4-cyclodiphosphate. 2-Phospho-4-(cytidine 5'-diphospho)-2-C-methyl-D-erythritol <=> 2-C-Methyl-D-erythritol 2,4-cyclodiphosphate + CMP (R05637, EC 4.6.1.12). Catalysed by 2-C-methyl-D-erythritol 4-phosphate cytidylyltransferase / 2-C-methyl-D-erythritol 2,4-cyclodiphosphate synthase: ispDF.
Step 6: 2-C-Methyl-D-erythritol 2,4-cyclodiphosphate => 1-Hydroxy-2-methyl-2-butenyl 4-diphosphate. 2-C-Methyl-D-erythritol 2,4-cyclodiphosphate + 2 Reduced ferredoxin <=> 1-Hydroxy-2-methyl-2-butenyl 4-diphosphate + H2O + 2 Oxidized ferredoxin (R08689, EC 1.17.7.1). Catalysed by (E)-4-hydroxy-3-methylbut-2-enyl-diphosphate synthase: gcpE (HFELIS_13340). Alternatively: 1-Hydroxy-2-methyl-2-butenyl 4-diphosphate + H2O + Oxidized flavodoxin <=> 2-C-Methyl-D-erythritol 2,4-cyclodiphosphate + Reduced flavodoxin (R10859, EC 1.17.7.3). Catalysed by (E)-4-hydroxy-3-methylbut-2-enyl-diphosphate synthase: gcpE.
Step 7: 1-Hydroxy-2-methyl-2-butenyl 4-diphosphate => Isopentenyl diphosphate. 1-Hydroxy-2-methyl-2-butenyl 4-diphosphate + 2 Reduced ferredoxin + 2 H+ <=> Isopentenyl diphosphate + 2 Oxidized ferredoxin + H2O (R05884, EC 1.17.7.4). Catalysed by 4-hydroxy-3-methylbut-2-en-1-yl diphosphate reductase: lytB (HFELIS_09440).
Step 8: Isopentenyl diphosphate <=> Dimethylallyl diphosphate. Reaction R01123. No gene is listed for this step.

C10-C20 isoprenoid biosynthesis, bacteria (module M00364, partly present)
Step 1: Dimethylallyl diphosphate + Isopentenyl diphosphate => Geranyl diphosphate. Dimethylallyl diphosphate + Isopentenyl diphosphate <=> Diphosphate + Geranyl diphosphate (R01658, EC 2.5.1.1). Catalysed by farnesyl diphosphate synthase: ispA (HFELIS_05150).
Step 2: Geranyl diphosphate + Isopentenyl diphosphate => trans,trans-Farnesyl diphosphate. Geranyl diphosphate + Isopentenyl diphosphate <=> Diphosphate + trans,trans-Farnesyl diphosphate (R02003, EC 2.5.1.10). Catalysed by farnesyl diphosphate synthase: ispA.
Step 3: trans,trans-Farnesyl diphosphate + Isopentenyl diphosphate => Geranylgeranyl diphosphate. Reaction R02061. No gene is listed for this step.

Further reactions
Acetyl-CoA <=> Acetoacetyl-CoA. 2 Acetyl-CoA <=> CoA + Acetoacetyl-CoA (R00238, EC 2.3.1.9). Catalysed by acetyl-CoA C-acetyltransferase: atoB2 (HFELIS_05870).
trans-Anhydromevalonate 5-phosphate => Isopentenyl phosphate. trans-Anhydromevalonate 5-phosphate <=> Isopentenyl phosphate + CO2 (R12895, EC 4.1.1.126). Catalysed by flavin prenyltransferase: HFELIS_02200.
1-Hydroxy-2-methyl-2-butenyl 4-diphosphate => Dimethylallyl diphosphate. Dimethylallyl diphosphate + 2 Oxidized ferredoxin + H2O <=> 1-Hydroxy-2-methyl-2-butenyl 4-diphosphate + 2 Reduced ferredoxin + 2 H+ (R08210, EC 1.17.7.4). Catalysed by 4-hydroxy-3-methylbut-2-en-1-yl diphosphate reductase: lytB.
trans,trans-Farnesyl diphosphate => di-trans,poly-cis-Undecaprenyl diphosphate. trans,trans-Farnesyl diphosphate + 8 Isopentenyl diphosphate <=> di-trans,poly-cis-Undecaprenyl diphosphate + 8 Diphosphate (R06447, EC 2.5.1.31). Catalysed by undecaprenyl diphosphate synthase: uppS (HFELIS_11660).
trans,trans-Farnesyl diphosphate => all-trans-Octaprenyl diphosphate. trans,trans-Farnesyl diphosphate + 5 Isopentenyl diphosphate <=> all-trans-Octaprenyl diphosphate + 5 Diphosphate (R09248, EC 2.5.1.90). Catalysed by octaprenyl-diphosphate synthase: HFELIS_06200.
